CTP biosynthesis via de novo pathway in Sphingorhabdus contaminans

Class: Pyrimidine metabolism. Proteins placed by automatic annotation (unreviewed entries).

Sub-pathway: UDP from UMP (UMPK route)
Step 1 of 1: UMP kinase (EC 2.7.4.22). Genes: pyrH (FOM92_05145, A0A553WJH0)
  UMP + ATP = UDP + ADP [RHEA:24400]

Sub-pathway: CTP from UDP
Step 2 of 2: CTP synthase (glutamine hydrolyzing) (EC 6.3.4.2). Genes: pyrG (FOM92_04270, A0A553WIV2)
  UTP + L-glutamine + ATP + H2O = CTP + L-glutamate + ADP + phosphate + 2 H(+) [RHEA:26426]
  UTP + NH4(+) + ATP = CTP + ADP + phosphate + 2 H(+) [RHEA:16597]
  L-glutamine + H2O = L-glutamate + NH4(+) [RHEA:15889]
